Nitrate reduction (assimilation) in Acidiferrobacter thiooxydans

Class: Nitrogen metabolism. Proteins placed by automatic annotation (unreviewed entries).

Other members. Genes: C4900_08135 (A0A1C2G0R1)
